Organism: Prauserella flavalba. Proteins placed by automatic annotation (unreviewed entries).

Sub-pathway: L-threonine from L-aspartate
Step 1 of 5: aspartate kinase (EC 2.7.2.4). Genes: BA062_24765 (A0A318LMM4)
  L-aspartate + ATP = 4-phospho-L-aspartate + ADP [RHEA:23776]
Step 2 of 5: aspartate-semialdehyde dehydrogenase (EC 1.2.1.11). Genes: asd (BA062_24770, A0A318LMV3)
  L-aspartate 4-semialdehyde + phosphate + NADP(+) = 4-phospho-L-aspartate + NADPH + H(+) [RHEA:24284]
Step 3 of 5: homoserine dehydrogenase (EC 1.1.1.3). Genes: BA062_16900 (A0A318LK72)
  L-homoserine + NAD(+) = L-aspartate 4-semialdehyde + NADH + H(+) [RHEA:15757]
  L-homoserine + NADP(+) = L-aspartate 4-semialdehyde + NADPH + H(+) [RHEA:15761]
Step 4 of 5: homoserine kinase (EC 2.7.1.39). Genes: thrB (BA062_16910, A0A318LRW1)
  L-homoserine + ATP = O-phospho-L-homoserine + ADP + H(+) [RHEA:13985]
Step 5 of 5: threonine synthase (EC 4.2.3.1). Genes: BA062_16905 (A0A318LRL7)
  O-phospho-L-homoserine + H2O = L-threonine + phosphate [RHEA:10840]

Pathway: L-threonine biosynthesis (amino-acid biosynthesis) in Prauserella flavalba.
